# Amino sugar and nucleotide sugar metabolism - Herminiimonas arsenicoxydans
KEGG pathway har00520
Organism: Herminiimonas arsenicoxydans (Prokaryotes > Bacteria > Betaproteobacteria > Herminiimonas)
Derived from the reference map by orthology, which does not show that the pathway is active here.
Class: Metabolism > Glycan biosynthesis and metabolism

UDP-MurNAc biosynthesis, Fru-6P => UDP-MurNAc (module M00995, complete in this genome):
1) D-Fructose 6-phosphate => D-Glucosamine 6-phosphate. L-Glutamine + D-Fructose 6-phosphate <=> L-Glutamate + D-Glucosamine 6-phosphate (R00768, EC 2.6.1.16). Catalysed by glutamine---fructose-6-phosphate transaminase (isomerizing): glmS (HEAR3199).
2) D-Glucosamine 6-phosphate <=> alpha-D-Glucosamine 1-phosphate. alpha-D-Glucosamine 1-phosphate <=> D-Glucosamine 6-phosphate (R02060, EC 5.4.2.10). Catalysed by phosphoglucosamine mutase: glmM (HEAR1172).
3) alpha-D-Glucosamine 1-phosphate => N-Acetyl-alpha-D-glucosamine 1-phosphate. Acetyl-CoA + alpha-D-Glucosamine 1-phosphate <=> CoA + N-Acetyl-alpha-D-glucosamine 1-phosphate (R05332, EC 2.3.1.157). Catalysed by bifunctional UDP-N-acetylglucosamine pyrophosphorylase / glucosamine-1-phosphate N-acetyltransferase: glmU (HEAR3196).
4) N-Acetyl-alpha-D-glucosamine 1-phosphate => UDP-N-acetyl-alpha-D-glucosamine. UTP + N-Acetyl-alpha-D-glucosamine 1-phosphate <=> Diphosphate + UDP-N-acetyl-alpha-D-glucosamine (R00416, EC 2.7.7.23). Catalysed by bifunctional UDP-N-acetylglucosamine pyrophosphorylase / glucosamine-1-phosphate N-acetyltransferase: glmU.
5) UDP-N-acetyl-alpha-D-glucosamine => UDP-N-acetyl-3-(1-carboxyvinyl)-D-glucosamine. Phosphoenolpyruvate + UDP-N-acetyl-alpha-D-glucosamine <=> UDP-N-acetyl-3-(1-carboxyvinyl)-D-glucosamine + Orthophosphate (R00660, EC 2.5.1.7). Catalysed by UDP-N-acetylglucosamine 1-carboxyvinyltransferase: murA (HEAR3071).
6) UDP-N-acetyl-3-(1-carboxyvinyl)-D-glucosamine => UDP-N-acetylmuramate. UDP-N-acetylmuramate + NAD+ <=> UDP-N-acetyl-3-(1-carboxyvinyl)-D-glucosamine + NADH + H+ (R03191, EC 1.3.1.98). Catalysed by UDP-N-acetylmuramate dehydrogenase: murB (HEAR0866). Alternatively: UDP-N-acetylmuramate + NADP+ <=> UDP-N-acetyl-3-(1-carboxyvinyl)-D-glucosamine + NADPH + H+ (R03192, EC 1.3.1.98). Catalysed by UDP-N-acetylmuramate dehydrogenase: murB.

UDP-MurNAc biosynthesis, anhMurNAc => UDP-MurNAc (module M00996, complete in this genome):
1) 1,6-Anhydro-N-acetyl-beta-muramate => N-Acetylmuramic acid 6-phosphate. ATP + 1,6-Anhydro-N-acetyl-beta-muramate + H2O <=> ADP + N-Acetylmuramic acid 6-phosphate (R12755, EC 2.7.1.170). Catalysed by anhydro-N-acetylmuramic acid kinase: anmK (HEAR0246).
2) N-Acetylmuramic acid 6-phosphate => N-Acetylmuramate. N-Acetylmuramic acid 6-phosphate + H2O <=> N-Acetylmuramate + Orthophosphate (R11785, EC 3.1.3.105). Catalysed by N-acetyl-D-muramate 6-phosphate phosphatase: gph (HEAR2585).
3) N-Acetylmuramate => N-Acetylmuramic acid alpha-1-phosphate. N-Acetylmuramate + ATP <=> N-Acetylmuramic acid alpha-1-phosphate + ADP (R11024, EC 2.7.1.221). Catalysed by N-acetylmuramate 1-kinase: HEAR0365.
4) N-Acetylmuramic acid alpha-1-phosphate => UDP-N-acetylmuramate. N-Acetylmuramic acid alpha-1-phosphate + UTP <=> UDP-N-acetylmuramate + Diphosphate (R11025, EC 2.7.7.99). Catalysed by N-acetyl-alpha-D-muramate 1-phosphate uridylyltransferase: HEAR0364.

GDP-Man biosynthesis, Fru-6P => GDP-Man (module M01000, complete in this genome):
1) D-Fructose 6-phosphate <=> D-Mannose 6-phosphate. D-Mannose 6-phosphate <=> D-Fructose 6-phosphate (R00772, EC 5.3.1.8). Catalysed by mannose-1-phosphate guanylyltransferase / mannose-6-phosphate isomerase: manC (HEAR0728).
2) D-Mannose 6-phosphate <=> D-Mannose 1-phosphate (R01818, EC 5.4.2.8). Catalysed by phosphomannomutase / phosphoglucomutase: HEAR2721.
3) D-Mannose 1-phosphate <=> GDP-mannose. GTP + D-Mannose 1-phosphate <=> Diphosphate + GDP-mannose (R00885, EC 2.7.7.13). Catalysed by mannose-1-phosphate guanylyltransferase: HEAR0727; mannose-1-phosphate guanylyltransferase / mannose-6-phosphate isomerase: manC.

UDP-Glc biosynthesis, Glc => UDP-Glc (module M00549, partly present):
1) alpha-D-Glucose => alpha-D-Glucose 6-phosphate. Reaction R01786 or R02189. No gene is listed for this step.
2) alpha-D-Glucose 6-phosphate <=> D-Glucose 1-phosphate. D-Glucose 1-phosphate <=> alpha-D-Glucose 6-phosphate (R00959, EC 5.4.2.2). Catalysed by phosphomannomutase / phosphoglucomutase: HEAR2721.
3) D-Glucose 1-phosphate <=> UDP-glucose. UTP + D-Glucose 1-phosphate <=> Diphosphate + UDP-glucose (R00289, EC 2.7.7.9). Catalysed by UTP--glucose-1-phosphate uridylyltransferase: galU (HEAR1329); UTP---glucose-1-phosphate uridylyltransferase: HEAR0727.

Further reactions:
UDP-glucose <=> UDP-alpha-D-galactose (R00291, EC 5.1.3.2). Catalysed by UDP-glucose 4-epimerase: galE1 (HEAR0726), HEAR1132, HEAR1137.
UDP-N-acetyl-alpha-D-glucosamine <=> UDP-N-acetyl-D-mannosamine (R00420, EC 5.1.3.14). Catalysed by UDP-N-acetylglucosamine 2-epimerase (non-hydrolysing): capG (HEAR1148).
N-Acetyl-D-glucosamine => N-Acetyl-alpha-D-glucosamine 1-phosphate. N-Acetyl-D-glucosamine + ATP <=> N-Acetyl-alpha-D-glucosamine 1-phosphate + ADP (R08968, EC 2.7.1.162, 2.7.1.-). Catalysed by N-acetylmuramate 1-kinase: HEAR0365.
Chitobiose => N-Acetyl-D-glucosamine. Chitobiose + H2O <=> 2 N-Acetyl-D-glucosamine (R00022, EC 3.2.1.52). Catalysed by beta-N-acetylhexosaminidase: nagZ (HEAR2058).
alpha-D-Glucose 6-phosphate <=> beta-D-Fructose 6-phosphate (R02740, EC 5.3.1.9). Catalysed by glucose-6-phosphate isomerase: pgi (HEAR1085).
alpha-D-Glucose 6-phosphate <=> D-Fructose 6-phosphate (R13199, EC 5.3.1.9). Catalysed by glucose-6-phosphate isomerase: pgi.
D-Glucose 1-phosphate <=> CDP-glucose. CTP + D-Glucose 1-phosphate <=> Diphosphate + CDP-glucose (R00956, EC 2.7.7.33). Catalysed by glucose-1-phosphate cytidylyltransferase: rfbF (HEAR1136).
D-Mannose => D-Mannose 6-phosphate. Protein N(pi)-phospho-L-histidine + D-Mannose <=> Protein histidine + D-Mannose 6-phosphate (R02630, EC 2.7.1.191). Catalysed by mannose PTS system EIIA component: HEAR0147.

Other genes on the map:
HEAR1147: putative polysaccharide biosynthesis protein CapE-like [K15894; EC 4.2.1.115]
HEAR1124: putative polysaccharide biosynthesis protein [K15897; EC 3.6.1.57]
rfbG (HEAR1134): CDP-glucose 4,6-dehydratase [K01709; EC 4.2.1.45]
HEAR0755: putative Ferredoxin--NAD(+) reductase [K00523; EC 1.17.1.1]

Modules complete in this genome:
UDP-GlcNAc biosynthesis, prokaryotes, Fru-6P => UDP-GlcNAc (M00909)
UDP-MurNAc biosynthesis, Fru-6P => UDP-MurNAc (M00995)
UDP-MurNAc biosynthesis, anhMurNAc => UDP-MurNAc (M00996)
GDP-Man biosynthesis, Fru-6P => GDP-Man (M01000)
